Coenzyme A biosynthesis in Streptobacillus moniliformis DSM 12112

Class: Cofactor biosynthesis. Proteins placed by automatic annotation (unreviewed entries).

Sub-pathway: CoA from (R)-pantothenate
Step 1 of 5: pantothenate kinase (EC 2.7.1.33). Genes: coaX (Smon_0238, D1AWP7)
  (R)-pantothenate + ATP = (R)-4'-phosphopantothenate + ADP + H(+) [RHEA:16373]
Step 3 of 5: phosphopantothenoylcysteine decarboxylase (EC 4.1.1.36); phosphopantothenate--cysteine ligase (CTP) (EC 6.3.2.5). Genes: coaBC (Smon_0732, D1AY29)
  N-[(R)-4-phosphopantothenoyl]-L-cysteine + H(+) = (R)-4'-phosphopantetheine + CO2 [RHEA:16793]
  (R)-4'-phosphopantothenate + L-cysteine + CTP = N-[(R)-4-phosphopantothenoyl]-L-cysteine + CMP + diphosphate + H(+) [RHEA:19397]
Step 4 of 5: pantetheine-phosphate adenylyltransferase (EC 2.7.7.3). Genes: coaD (Smon_0777, D1AY71)
  (R)-4'-phosphopantetheine + ATP + H(+) = 3'-dephospho-CoA + diphosphate [RHEA:19801]
Step 5 of 5: dephospho-CoA kinase (EC 2.7.1.24). Genes: coaE (Smon_0274, D1AWT2)
  3'-dephospho-CoA + ATP = ADP + CoA + H(+) [RHEA:18245]
